MapMan bin: RNA biosynthesis > DNA-dependent RNA polymerase (Pol) complexes > Pol I catalytic components
Species: Panicum hallii
Database: MapMan bin assignment (PLAZA 5.0)
Identifier: 15.1.1
Parent bin: RNA biosynthesis > DNA-dependent RNA polymerase (Pol) complexes
Child terms with annotated genes: RNA biosynthesis > DNA-dependent RNA polymerase (Pol) complexes > Pol I catalytic components > subunit 1 (1); RNA biosynthesis > DNA-dependent RNA polymerase (Pol) complexes > Pol I catalytic components > subunit 2 (1)

RNA biosynthesis > DNA-dependent RNA polymerase (Pol) complexes > Pol I catalytic components > subunit 1 (1):
- Pahal.4G083800

RNA biosynthesis > DNA-dependent RNA polymerase (Pol) complexes > Pol I catalytic components > subunit 2 (1):
- Pahal.9G206300
